Organism: Intestinirhabdus alba. Proteins placed by automatic annotation (unreviewed entries).

Sub-pathway: (R)-lactate from methylglyoxal
Step 1 of 2: lactoylglutathione lyase (EC 4.4.1.5). Genes: gloA (GJV78_18630, A0A6L6IU24)
  (R)-S-lactoylglutathione = methylglyoxal + glutathione [RHEA:19069]
Step 2 of 2: hydroxyacylglutathione hydrolase (EC 3.1.2.6). Genes: gloB (GJV78_18810, A0A6L6IRB8)
  an S-(2-hydroxyacyl)glutathione + H2O = a 2-hydroxy carboxylate + glutathione + H(+) [RHEA:21864]

Pathway: methylglyoxal degradation (secondary metabolite metabolism) in Intestinirhabdus alba.
